Tetrahydrofolate biosynthesis in Prevotella heparinolytica

Class: Cofactor biosynthesis. Proteins placed by automatic annotation (unreviewed entries).

Sub-pathway: 2-amino-4-hydroxy-6-hydroxymethyl-7,8-dihydropteridine diphosphate from 7,8-dihydroneopterin triphosphate
Step 3 of 4: dihydroneopterin aldolase (EC 4.1.2.25). Genes: folB (EII33_08865, A0A3P2A3T6)
  7,8-dihydroneopterin = 6-hydroxymethyl-7,8-dihydropterin + glycolaldehyde [RHEA:10540]

Sub-pathway: 5,6,7,8-tetrahydrofolate from 7,8-dihydrofolate
Step 1 of 1: dihydrofolate reductase (EC 1.5.1.3). Genes: EII33_13155 (A0A3P1ZX92)
  (6S)-5,6,7,8-tetrahydrofolate + NADP(+) = 7,8-dihydrofolate + NADPH + H(+) [RHEA:15009]

Not placed at a step:
Other members. Genes: EII33_08130 (A0A2R3MPZ4), folK (EII33_10150, A0A3P2A569)
